Protein homeostasis > ubiquitin-proteasome system > 26S proteasome > 19S regulatory particle > lid subcomplex > regulatory component RPN7
Manihot esculenta, MapMan bin assignment (MapMan store resource 540)

Identifier: 19.2.5.2.2.4
Parent bin: Protein homeostasis > ubiquitin-proteasome system > 26S proteasome > 19S regulatory particle > lid subcomplex

Genes assigned to this bin (2):
- LOC110617312 (26S proteasome non-ATPase regulatory subunit 6 homolog)
- manes.14g058600
